Coenzyme metabolism > molybdenum cofactor biosynthesis > molybdopterin biosynthesis > molybdopterin synthase complex
Erigeron canadensis, MapMan bin assignment (PLAZA 5.0)

Identifier: 7.1.2.2
Parent bin: Coenzyme metabolism > molybdenum cofactor biosynthesis > molybdopterin biosynthesis
Child terms with annotated genes: Coenzyme metabolism > molybdenum cofactor biosynthesis > molybdopterin biosynthesis > molybdopterin synthase complex > catalytic component CNX6 (1); Coenzyme metabolism > molybdenum cofactor biosynthesis > molybdopterin biosynthesis > molybdopterin synthase complex > sulfur carrier component CNX7 (1)

Coenzyme metabolism > molybdenum cofactor biosynthesis > molybdopterin biosynthesis > molybdopterin synthase complex > catalytic component CNX6 (1):
ECA234G3554

Coenzyme metabolism > molybdenum cofactor biosynthesis > molybdopterin biosynthesis > molybdopterin synthase complex > sulfur carrier component CNX7 (1):
ECA248G1877
